L-isoleucine biosynthesis in Hoyosella subflava DQS3-9A1

Class: Amino-acid biosynthesis. Proteins placed by automatic annotation (unreviewed entries).

Sub-pathway: 2-oxobutanoate from L-threonine
Step 1 of 1: threonine ammonia-lyase (EC 4.3.1.19). Genes: ilvA (AS9A_1379, F6EGA6)
  L-threonine = 2-oxobutanoate + NH4(+) [RHEA:22108]

Sub-pathway: L-isoleucine from 2-oxobutanoate
Step 1 of 4: acetolactate synthase (EC 2.2.1.6). Genes: AS9A_2505 (F6EFM3), iolD (AS9A_3969, F6EHP1), AS9A_3195 (F6ENH1), ilvB (AS9A_3196, F6ENH2)
  2 pyruvate + H(+) = (2S)-2-acetolactate + CO2 [RHEA:25249]
Step 2 of 4: ketol-acid reductoisomerase (NADP(+)) (EC 1.1.1.86); ketol-acid reductoisomerase [NAD(P)(+)] (EC 1.1.1.383). Genes: ilvC (AS9A_3194, F6ENH0)
  (2R)-2,3-dihydroxy-3-methylbutanoate + NADP(+) = (2S)-2-acetolactate + NADPH + H(+) [RHEA:22068]
  (2R,3R)-2,3-dihydroxy-3-methylpentanoate + NADP(+) = (S)-2-ethyl-2-hydroxy-3-oxobutanoate + NADPH + H(+) [RHEA:13493]
Step 3 of 4: dihydroxy-acid dehydratase (EC 4.2.1.9). Genes: ilvD (AS9A_0054, F6ERJ4)
  (2R)-2,3-dihydroxy-3-methylbutanoate = 3-methyl-2-oxobutanoate + H2O [RHEA:24809]
  (2R,3R)-2,3-dihydroxy-3-methylpentanoate = (S)-3-methyl-2-oxopentanoate + H2O [RHEA:27694]
Step 3 of 4: dihydroxy-acid dehydratase (EC 4.2.1.9). Genes: ilvD (AS9A_3198, F6ENH4)
  (2R,3R)-2,3-dihydroxy-3-methylpentanoate = (S)-3-methyl-2-oxopentanoate + H2O [RHEA:27694]
  (2R)-2,3-dihydroxy-3-methylbutanoate = 3-methyl-2-oxobutanoate + H2O [RHEA:24809]
Step 4 of 4: branched-chain-amino-acid transaminase (EC 2.6.1.42). Genes: AS9A_1266 (F6EEM1)
  L-valine + 2-oxoglutarate = 3-methyl-2-oxobutanoate + L-glutamate [RHEA:24813]
  L-leucine + 2-oxoglutarate = 4-methyl-2-oxopentanoate + L-glutamate [RHEA:18321]
  L-isoleucine + 2-oxoglutarate = (S)-3-methyl-2-oxopentanoate + L-glutamate [RHEA:24801]
